XMP biosynthesis via salvage pathway in Zobellella denitrificans

Class: Purine metabolism. Proteins placed by automatic annotation (unreviewed entries).

Sub-pathway: XMP from xanthine
Step 1 of 1: xanthine phosphoribosyltransferase (EC 2.4.2.22); hypoxanthine phosphoribosyltransferase (EC 2.4.2.8). Genes: gpt (AN401_13730, A0A231N368)
  XMP + diphosphate = xanthine + 5-phospho-alpha-D-ribose 1-diphosphate [RHEA:10800]
  GMP + diphosphate = guanine + 5-phospho-alpha-D-ribose 1-diphosphate [RHEA:25424]
  IMP + diphosphate = hypoxanthine + 5-phospho-alpha-D-ribose 1-diphosphate [RHEA:17973]
